Glutathione metabolism in Geodermatophilus poikilotrophus

Class: Sulfur metabolism. Proteins placed by automatic annotation (unreviewed entries).

Member: gamma-glutamyltransferase (EC 2.3.2.2); glutathione gamma-glutamate hydrolase (EC 3.4.19.13). Genes: SAMN04488546_0580 (A0A1H9ZG80)
  an N-terminal (5-L-glutamyl)-[peptide] + an alpha-amino acid = 5-L-glutamyl amino acid + an N-terminal L-alpha-aminoacyl-[peptide] [RHEA:23904]
  glutathione + H2O = L-cysteinylglycine + L-glutamate [RHEA:28807]
  an S-substituted glutathione + H2O = an S-substituted L-cysteinylglycine + L-glutamate [RHEA:59468]
